Heme O biosynthesis in Planomonospora parontospora subsp. sphaerica

Class: Porphyrin-containing compound metabolism. Proteins placed by automatic annotation (unreviewed entries).

Sub-pathway: heme O from protoheme
Step 1 of 1: heme o synthase (EC 2.5.1.141). Genes: ctaB (PS9374_04217, A0A171DHR9)
  heme b + (2E,6E)-farnesyl diphosphate + H2O = Fe(II)-heme o + diphosphate [RHEA:28070]
